Ccpg1
Organism: Mus musculus (translated from human by orthology)
Identifier: Q640L3
Protein name: Cell cycle progression protein 1

Regulation collected from pathway and interaction resources:
1. Trdmt1 (tRNA (cytosine(38)-C(5))-methyltransferase) inhibits Ccpg1 [SPIKE; PMID 19308066]